Organism: Flavisolibacter tropicus LCS9, genome GCF_001644645.1 (Bacteroidota); 6 of 12 orthologous groups of one pathway present.

- MenH, 2-succinyl-6-hydroxy-2,4-cyclohexadiene-1-carboxylate synthase (COG0596; EC 4.2.99.20): SY85_RS00905 (WP_066401349.1, 308 aa), SY85_RS07025 (WP_066402862.1, 292 aa), SY85_RS07640 (WP_066403124.1, 237 aa), SY85_RS08380 (WP_066403463.1, 262 aa), SY85_RS10140 (WP_066404143.1, 249 aa), SY85_RS10350 (WP_226999061.1, 308 aa), SY85_RS12125 (WP_226999074.1, 338 aa), SY85_RS12445 (WP_066404937.1, 303 aa), SY85_RS15220 (WP_066405759.1, 258 aa), SY85_RS18030 (WP_066406265.1, 289 aa), SY85_RS18220 (WP_066406310.1, 312 aa), SY85_RS18315 (WP_082886581.1, 270 aa), SY85_RS18645 (WP_066406444.1, 222 aa), SY85_RS19735 (WP_066406769.1, 292 aa), SY85_RS22760 (WP_066408121.1, 339 aa), SY85_RS24015 (WP_226998945.1, 281 aa)
  5-enolpyruvoyl-6-hydroxy-2-succinyl-cyclohex-3-ene-1-carboxylate = (1R,6R)-6-hydroxy-2-succinyl-cyclohexa-2,4-diene-1-carboxylate + pyruvate
- FadM, 1,4-dihydroxy-2-naphthoyl-CoA hydrolase (COG0824; EC 3.1.2.28): SY85_RS06315 (WP_066402533.1, 147 aa), SY85_RS09790 (WP_066404012.1, 140 aa), SY85_RS22655 (WP_066408066.1, 145 aa)
  1,4-dihydroxy-2-naphthoyl-CoA + H2O = 1,4-dihydroxy-2-naphthoate + CoA + H(+)
- MenA, 1,4-dihydroxy-2-naphthoate polyprenyltransferase (COG1575; EC 2.5.1.74): SY85_RS08350 (WP_066403454.1, 287 aa)
  an all-trans-polyprenyl diphosphate + 1,4-dihydroxy-2-naphthoate + H(+) = a 2-demethylmenaquinol + CO2 + diphosphate
- MqnA, Chorismate dehydratase (COG1427; EC 4.2.1.151): SY85_RS05675 (WP_066409407.1, 247 aa)
  chorismate = 3-[(1-carboxyvinyl)-oxy]benzoate + H2O
- MtnN, Futalosine hydrolase (COG0775; EC 3.2.2.26): SY85_RS08260 (WP_066403404.1, 216 aa)
  futalosine + H2O = dehypoxanthine futalosine + hypoxanthine
- MqnD, 1,4-dihydroxy-6-naphtoate synthase (COG2107; EC 4.1.-.-): SY85_RS08265 (WP_236938273.1, 232 aa)
Not found in this genome: MenF (COG1169), MenD (COG1165), MenC (COG1441), MenE/FadK (COG0318), MenB (COG0447), Add (COG1816)

Pathway or system: Menaquinone biosynthesis.
